L-arginine biosynthesis in Portunus trituberculatus

Class: Amino-acid biosynthesis. Proteins placed by automatic annotation (unreviewed entries).

Other members. Genes: E2C01_059839 (A0A5B7H6G8)
